Pathway: C5-Branched dibasic acid metabolism - Ferrimonas balearica
KEGG pathway fbl00660
Organism: Ferrimonas balearica (Prokaryotes > Bacteria > other Gammaproteobacteria > Ferrimonas)
The steps and any description are KEGG's general ones. This genome's genes are matched to them by orthology.
Class: Metabolism > Carbohydrate metabolism

## Isoleucine biosynthesis, pyruvate => 2-oxobutanoate (module M00535, partly present)
1) Pyruvate => (R)-2-Methylmalate. Reaction R07399. No gene is listed for this step.
2) (R)-2-Methylmalate <=> 2-Methylmaleate. (R)-2-Methylmalate <=> 2-Methylmaleate + H2O (R03896, EC 4.2.1.35). Catalysed by 3-isopropylmalate/(R)-2-methylmalate dehydratase large subunit: Fbal_3681; 3-isopropylmalate/(R)-2-methylmalate dehydratase small subunit: Fbal_3680.
3) 2-Methylmaleate <=> D-erythro-3-Methylmalate. 2-Methylmaleate + H2O <=> D-erythro-3-Methylmalate (R03898, EC 4.2.1.35). Catalysed by 3-isopropylmalate/(R)-2-methylmalate dehydratase large subunit: Fbal_3681; 3-isopropylmalate/(R)-2-methylmalate dehydratase small subunit: Fbal_3680.
4) D-erythro-3-Methylmalate <=> 2-Oxobutanoate. 2-Oxobutanoate + CO2 + NADH + H+ <=> D-erythro-3-Methylmalate + NAD+ (R00994, EC 1.1.1.85). Catalysed by 3-isopropylmalate dehydrogenase: Fbal_3682.

## Further reactions
- Pyruvate => (S)-2-Acetolactate. (S)-2-Acetolactate + CO2 <=> 2 Pyruvate (R00226, EC 2.2.1.6). Catalysed by acetolactate synthase I/II/III large subunit: Fbal_3650; acetolactate synthase II small subunit: Fbal_3649.
- Itaconate <=> Itaconyl-CoA. ATP + Itaconate + CoA <=> ADP + Orthophosphate + Itaconyl-CoA (R02404, EC 6.2.1.5). Catalysed by succinyl-CoA synthetase alpha subunit: Fbal_2484; succinyl-CoA synthetase beta subunit: Fbal_2485.
